Organism: Solidesulfovibrio magneticus RS-1. Proteins placed by automatic annotation (unreviewed entries).

Sub-pathway: L-homoserine from L-aspartate
Step 1 of 3: aspartate kinase (EC 2.7.2.4). Genes: DMR_17890 (C4XQB5)
  L-aspartate + ATP = 4-phospho-L-aspartate + ADP [RHEA:23776]
Step 2 of 3: aspartate-semialdehyde dehydrogenase (EC 1.2.1.11). Genes: asd (DMR_16050, C4XPB5)
  L-aspartate 4-semialdehyde + phosphate + NADP(+) = 4-phospho-L-aspartate + NADPH + H(+) [RHEA:24284]
Step 3 of 3: homoserine dehydrogenase (EC 1.1.1.3). Genes: hom (DMR_28990, C4XHL6)
  L-homoserine + NADP(+) = L-aspartate 4-semialdehyde + NADPH + H(+) [RHEA:15761]

Sub-pathway: L-methionine from L-homocysteine (MetH route)
Step 1 of 1: methionine synthase (EC 2.1.1.13). Genes: metH (DMR_21130, C4XS82)
  (6S)-5-methyl-5,6,7,8-tetrahydrofolate + L-homocysteine = (6S)-5,6,7,8-tetrahydrofolate + L-methionine [RHEA:11172]

Pathway: L-methionine biosynthesis via de novo pathway (amino-acid biosynthesis) in Solidesulfovibrio magneticus RS-1.
